L-serine biosynthesis in Fusarium sporotrichioides

Class: Amino-acid biosynthesis. Proteins placed by automatic annotation (unreviewed entries).

Sub-pathway: L-serine from 3-phospho-D-glycerate
Step 1 of 3: phosphoglycerate dehydrogenase (EC 1.1.1.95). Genes: FSPOR_11390 (A0A395RGW7)
  (2R)-3-phosphoglycerate + NAD(+) = 3-phosphooxypyruvate + NADH + H(+) [RHEA:12641]
Step 1 of 3: phosphoglycerate dehydrogenase (EC 1.1.1.95); 2-oxoglutarate reductase (EC 1.1.1.399). Genes: FSPOR_7440 (A0A395RY17)
  (2R)-3-phosphoglycerate + NAD(+) = 3-phosphooxypyruvate + NADH + H(+) [RHEA:12641]
  (R)-2-hydroxyglutarate + NAD(+) = 2-oxoglutarate + NADH + H(+) [RHEA:49612]
Step 2 of 3: phosphoserine transaminase (EC 2.6.1.52). Genes: FSPOR_281 (A0A395SW46)
  O-phospho-L-serine + 2-oxoglutarate = 3-phosphooxypyruvate + L-glutamate [RHEA:14329]
  4-(phosphooxy)-L-threonine + 2-oxoglutarate = (R)-3-hydroxy-2-oxo-4-phosphooxybutanoate + L-glutamate [RHEA:16573]

Not placed at a step:
Other members. Genes: FSPOR_5704 (A0A395S742)
